MapMan bin: Protein homeostasis > ubiquitin-proteasome system > ubiquitin-fold protein deconjugation > ubiquitin deconjugation > UCH deubiquitinase activities
Species: Cucumis sativus
Database: MapMan bin assignment (MapMan store resource 536)
Identifier: 19.2.3.1.3
Parent bin: Protein homeostasis > ubiquitin-proteasome system > ubiquitin-fold protein deconjugation > ubiquitin deconjugation
Child terms with annotated genes: Protein homeostasis > ubiquitin-proteasome system > ubiquitin-fold protein deconjugation > ubiquitin deconjugation > UCH deubiquitinase activities > deubiquitinase (UCH1/2) (1); Protein homeostasis > ubiquitin-proteasome system > ubiquitin-fold protein deconjugation > ubiquitin deconjugation > UCH deubiquitinase activities > deubiquitinase (UCH3) (1)

Protein homeostasis > ubiquitin-proteasome system > ubiquitin-fold protein deconjugation > ubiquitin deconjugation > UCH deubiquitinase activities > deubiquitinase (UCH1/2) (1):
- csav3_5g040570

Protein homeostasis > ubiquitin-proteasome system > ubiquitin-fold protein deconjugation > ubiquitin deconjugation > UCH deubiquitinase activities > deubiquitinase (UCH3) (1):
- csav3_3g002450
